Pathway: Taurine and hypotaurine metabolism - Corynebacterium afermentans subsp. lipophilum
KEGG pathway cafe00430
Organism: Corynebacterium afermentans subsp. lipophilum (Prokaryotes > Bacteria > Actinomycetota > Corynebacterium)
The steps and any description are KEGG's general ones. This genome's genes are matched to them by orthology.
Class: Metabolism > Metabolism of other amino acids

Phosphate acetyltransferase-acetate kinase pathway, acetyl-CoA => acetate (module M00579, complete in this genome)
1. Acetyl-CoA <=> Acetyl phosphate. Acetyl-CoA + Orthophosphate <=> CoA + Acetyl phosphate (R00230, EC 2.3.1.8). Catalysed by phosphate acetyltransferase: pta (CAFEL_09700).
2. Acetyl phosphate <=> Acetate. ATP + Acetate <=> ADP + Acetyl phosphate (R00315, EC 2.7.2.1). Catalysed by acetate kinase: ackA (CAFEL_09695).

Modules complete in this genome
- Phosphate acetyltransferase-acetate kinase pathway, acetyl-CoA => acetate (M00579)
